Pathway: Phosphotransferase system (PTS) - Deinococcus deserti
KEGG pathway ddr02060
Organism: Deinococcus deserti (Prokaryotes > Bacteria > Deinococcota > Deinococcus)
Derived from the reference map by orthology, which does not show that the pathway is active here.
Class: Environmental Information Processing > Membrane transport

The phosphoenolpyruvate (PEP)-dependent phosphotransferase system (PTS) is a major mechanism used by bacteria for uptake of carbohydrates, particularly hexoses, hexitols, and disaccharides, where the source of energy is from PEP. The PTS consists of two general components, enzyme I (EI) and histidine phosphocarrier protein (HPr), and of membrane-bound sugar specific permeases (enzymes II). Each enzyme II (EII) complex consists of one or two hydrophobic integral membrane domains (domains C and D) and two hydrophilic domains (domains A and B). EII complexes may exist as distinct proteins or as a single multidomain protein. The PTS catalyzes the uptake of carbohydrates and their conversion into their respective phosphoesters during transport. There are four successive phosphoryl transfers in the PTS. Initial autophosphorylation of EI, using PEP as a substrate, is followed by transfer of the phosphoryl group from EI to HPr. EIIA catalyzes the self-phosphoryl transfer from HPr after which the phosphoryl group is transferred to histidine or cysteine residues of EIIB. The sugar is transported through the membrane-bound EIIC and is phosphorylated by the appropriate sugar-specific EIIB.

## Interactions and regulation (reference wiring, genes placed by orthology)
- Key: -> activation, -| inhibition, => induced expression, =| repressed expression, --- binding, -+- dissociation, ..> indirect effect, -/- lost interaction, ... state change.
- Deide_20750 [fruB] -> putative fructose IIC component (phosphorylation)
- Deide_20760 [fruK] is linked to beta-D-Fructose 1,6-bisphosphate (relation type not given)

## Genes
- Deide_20750: putative phosphoenolpyruvate-protein phosphotransferase [K23993; EC 2.7.3.9, 2.7.1.202]
- putative fructose IIC component (Deide_20770): putative membrane protein [K02770; EC 2.7.1.202]
- Deide_20760: putative 1-phosphofructokinase (fructose 1-phosphate kinase) [K00882; EC 2.7.1.56]
